One subsystem of EMBL GEMs Haliscomenobacter hydrossis DSM 1100, a genome-scale metabolic model of Haliscomenobacter hydrossis DSM 1100: 9 reactions and 8 genes.
The model file names no subsystems; reactions are grouped by the subsystem or pathway that their identifiers have in BiGG, VMH, KEGG or MetaCyc, so a group may be only a fragment of its pathway.

- Acetate + ATP <-> Acetyl phosphate + ADP in the cytosol. Acetate kinase (EC 2.7.2.15), encoded by WP_013764230.1.
- Acetyl-CoA + Phosphate <-> Acetyl phosphate + CoA in the cytosol. Phosphotransacetylase (EC 2.3.1.8), encoded by WP_013767751.1.
- Acetate + ATP + CoA -> Acetyl-CoA + AMP + Diphosphate in the cytosol. Acetyl-CoA synthetase (EC 6.2.1.1), encoded by WP_013766545.1 or WP_013768383.1.
- Ethanol + NAD+ <-> Acetaldehyde + H+ + NADH in the cytosol. Alcohol dehydrogenase (ethanol) (EC 1.1.1.71), encoded by WP_044234537.1.
- Acetol + H+ + NADPH -> (S)-Propane-1,2-diol + NADP+ in the cytosol. Aldose reductase (acetol), no gene assigned.
- FAD + L-Malate -> FADH2 + Oxaloacetate in the cytosol. (S)-Malate:(acceptor) oxidoreductase (EC 1.1.5.4), encoded by WP_013766527.1.
- Reduced glutathione + D-Lactaldehyde + NAD+ <-> H+ + (R)-S-Lactoylglutathione + NADH in the cytosol. D-Lactaldehyde NAD+ oxidoreductase (glutathione-formylating), encoded by WP_044234537.1.
- D-Lactate + NAD+ <-> H+ + NADH + Pyruvate in the cytosol. D-lactate dehydrogenase (EC 1.1.1.28), encoded by WP_013768013.1.
- CoA + 2 Flavodoxin semi oxidized + Pyruvate -> Acetyl-CoA + CO2 + 2 Flavodoxin reduced + H+ in the cytosol. Pyruvate synthase, encoded by WP_044234371.1.

Genes: WP_013764230.1, WP_013766545.1, WP_013768383.1, WP_044234537.1, WP_013766527.1, WP_013768013.1, WP_044234371.1, WP_013767751.1

Subsystem: Pyruvate metabolism